# Streptomycin biosynthesis - Cellulophaga omnivescoria
KEGG pathway comn00521
Organism: Cellulophaga omnivescoria (Prokaryotes > Bacteria > Bacteroidota > Cellulophaga)
Projected from a reference pathway through KEGG orthologs, so not all of it need apply to this organism.
Only part of this genome's gene assignments is listed here.
Class: Metabolism > Biosynthesis of other secondary metabolites

Streptomycin is an aminocyclitol-aminoglycoside antibiotic produced by Streptomyces griseus. Streptomycin consists of aminocyclitol (streptidine), 6-deoxyhexose (streptose), and N-methyl-L-glucosamine moieties, which are formed by independent biosynthetic pathways. All of the moieties are derived from D-glucose. The streptidine moiety is synthesized via myo-inositol, which is then oxidized at C-1 and transaminated to give scyllo-inosamine. After phosphorylation, the compound is transamidinated by arginine. The same procedure is repeated at the C-3 position. The streptose moiety is made from D-glucose via a dTDP-glucose pathway. The exact biosynthetic route for the N-methyl-L-glucosamine moiety is unknown, though the biosynthetic gene cluster have been proposed.

## dTDP-L-Rha biosynthesis, Glc-1P => dTDP-L-Rha (module M00793, complete in this genome)
(1) D-Glucose 1-phosphate => dTDP-glucose. Reaction R02328.
(2) dTDP-glucose => dTDP-4-oxo-6-deoxy-D-glucose. Reaction R06513.
(3) dTDP-4-oxo-6-deoxy-D-glucose <=> dTDP-4-dehydro-beta-L-rhamnose (R06514, EC 5.1.3.13). Catalysed by dTDP-4-dehydrorhamnose 3,5-epimerase: rfbC (PBN93_06655).
(4) dTDP-4-dehydro-beta-L-rhamnose => dTDP-L-rhamnose. dTDP-L-rhamnose + NADP+ <=> dTDP-4-dehydro-beta-L-rhamnose + NADPH + H+ (R02777, EC 1.1.1.133). Catalysed by dTDP-4-dehydrorhamnose reductase: rfbD (PBN93_06660).

## Modules complete in this genome
- dTDP-L-Rha biosynthesis, Glc-1P => dTDP-L-Rha (M00793)
